L-leucine biosynthesis in Methanohalophilus mahii DSM 5219

Class: Amino-acid biosynthesis. Proteins placed by automatic annotation (unreviewed entries).

Sub-pathway: L-leucine from 3-methyl-2-oxobutanoate
Step 2 of 4: 3-isopropylmalate dehydratase (EC 4.2.1.33). Genes: leuC (Mmah_1875, D5E882), leuD (Mmah_1955, D5E8G2), leuC (Mmah_0418, D5E9U8)
  (2R,3S)-3-isopropylmalate = (2S)-2-isopropylmalate [RHEA:32287]
Step 4 of 4: branched-chain-amino-acid transaminase (EC 2.6.1.42). Genes: ilvE (Mmah_1840, D5E847)
  L-isoleucine + 2-oxoglutarate = (S)-3-methyl-2-oxopentanoate + L-glutamate [RHEA:24801]
  L-valine + 2-oxoglutarate = 3-methyl-2-oxobutanoate + L-glutamate [RHEA:24813]
  L-leucine + 2-oxoglutarate = 4-methyl-2-oxopentanoate + L-glutamate [RHEA:18321]
